Organism: Lolium perenne
Source: MapMan bin assignment (PLAZA 5.0)

Genes assigned to this bin (1):
- V3.Lp_chr2_0G10456

MapMan bin: Cellular respiration > oxidative phosphorylation > cytochrome c reductase complex > component QCR7
Identifier: 2.4.3.6
Parent bin: Cellular respiration > oxidative phosphorylation > cytochrome c reductase complex
